651561.15 (emmamglass/ProbioticsAndWomensHealth): D-Glutamine and D-glutamate metabolism
Organism: Chryseobacterium arthrosphaerae
4 reactions and 5 genes.
The model file names no subsystems; reactions are grouped by the subsystem or pathway that their identifiers have in BiGG, VMH, KEGG or MetaCyc, so a group may be only a fragment of its pathway.
The model names genes by KEGG entries, such as carh:EGY05_21275. These are probably homologs, not this organism's own genes.

- ATP + L-Alanine + UDP-MurNAc -> ADP + Phosphate + H+ + UDP-N-acetylmuramoyl-L-alanine in the cytosol. UDP-N-acetylmuramate:L-alanine ligase (ADP-forming) (EC 6.3.2.8), encoded by carh:EGY05_21275 or cdrk:B9W14_24035.
- UDP-N-acetylmuramoyl-L-alanine + D-Glutamate + ATP -> UDP-N-acetylmuramoyl-L-alanyl-D-glutamate + ADP + Phosphate + H+ in the cytosol. UDP-N-acetylmuramoyl-L-alanine:D-glutamate ligase(ADP-forming) (EC 6.3.2.9), encoded by carh:EGY05_21260.
- L-Glutamate <-> D-Glutamate in the cytosol. Glutamate Racemase (EC 5.1.1.3), encoded by carh:EGY05_01045.
- D-Glutamine + H2O -> NH3 + D-Glutamate in the cytosol. D-Glutamine amidohydrolase (EC 3.5.1.2, 3.5.1.35, 3.5.1.38), encoded by carh:EGY05_14450.